Cryptochrome-1 (Cry1, UniProt Q717B5)

Organism: Rattus norvegicus

Function:
Transcriptional repressor which forms a core component of the circadian clock. The circadian clock, an internal time-keeping system, regulates various physiological processes through the generation of approximately 24 hour circadian rhythms in gene expression, which are translated into rhythms in metabolism and behavior. It is derived from the Latin roots 'circa' (about) and 'diem' (day) and acts as an important regulator of a wide array of physiological functions including metabolism, sleep, body temperature, blood pressure, endocrine, immune, cardiovascular, and renal function. Consists of two major components: the central clock, residing in the suprachiasmatic nucleus (SCN) of the brain, and the peripheral clocks that are present in nearly every tissue and organ system. Both the central and peripheral clocks can be reset by environmental cues, also known as Zeitgebers (German for 'timegivers'). The predominant Zeitgeber for the central clock is light, which is sensed by retina and signals directly to the SCN. The central clock entrains the peripheral clocks through neuronal and hormonal signals, body temperature and feeding-related cues, aligning all clocks with the external light/dark cycle. Circadian rhythms allow an organism to achieve temporal homeostasis with its environment at the molecular level by regulating gene expression to create a peak of protein expression once every 24 hours to control when a particular physiological process is most active with respect to the solar day. Transcription and translation of core clock components (CLOCK, NPAS2, ARNTL/BMAL1, ARNTL2/BMAL2, PER1, PER2, PER3, CRY1 and CRY2) plays a critical role in rhythm generation, whereas delays imposed by post-translational modifications (PTMs) are important for determining the period (tau) of the rhythms (tau refers to the period of a rhythm and is the length, in time, of one complete cycle). A diurnal rhythm is synchronized with the day/night cycle, while the ultradian and infradian rhythms have a period shorter and longer than 24 hours, respectively. Disruptions in the circadian rhythms contribute to the pathology of cardiovascular diseases, cancer, metabolic syndromes and aging. A transcription/translation feedback loop (TTFL) forms the core of the molecular circadian clock mechanism. Transcription factors, CLOCK or NPAS2 and ARNTL/BMAL1 or ARNTL2/BMAL2, form the positive limb of the feedback loop, act in the form of a heterodimer and activate the transcription of core clock genes and clock-controlled genes (involved in key metabolic processes), harboring E-box elements (5'-CACGTG-3') within their promoters. The core clock genes: PER1/2/3 and CRY1/2 which are transcriptional repressors form the negative limb of the feedback loop and interact with the CLOCK|NPAS2-ARNTL/BMAL1|ARNTL2/BMAL2 heterodimer inhibiting its activity and thereby negatively regulating their own expression. This heterodimer also activates nuclear receptors NR1D1/2 and RORA/B/G, which form a second feedback loop and which activate and repress ARNTL/BMAL1 transcription, respectively. CRY1 and CRY2 have redundant functions but also differential and selective contributions at least in defining the pace of the SCN circadian clock and its circadian transcriptional outputs. More potent transcriptional repressor in cerebellum and liver than CRY2, though more effective in lengthening the period of the SCN oscillator. On its side, CRY2 seems to play a critical role in tuning SCN circadian period by opposing the action of CRY1. With CRY2, is dispensable for circadian rhythm generation but necessary for the development of intercellular networks for rhythm synchrony. Capable of translocating circadian clock core proteins such as PER proteins to the nucleus. Interacts with CLOCK-ARNTL/BMAL1 independently of PER proteins and is found at CLOCK-ARNTL/BMAL1-bound sites, suggesting that CRY may act as a molecular gatekeeper to maintain CLOCK-ARNTL/BMAL1 in a poised and repressed state until the proper time for transcriptional activation. Represses the CLOCK-ARNTL/BMAL1 induced transcription of BHLHE40/DEC1, ATF4, MTA1, KLF10 and NAMPT. May repress circadian target genes expression in collaboration with HDAC1 and HDAC2 through histone deacetylation. Mediates the clock-control activation of ATR and modulates ATR-mediated DNA damage checkpoint. In liver, mediates circadian regulation of cAMP signaling and gluconeogenesis by binding to membrane-coupled G proteins and blocking glucagon-mediated increases in intracellular cAMP concentrations and CREB1 phosphorylation. Besides its role in the maintenance of the circadian clock, is also involved in the regulation of other processes. Represses glucocorticoid receptor NR3C1/GR-induced transcriptional activity by binding to glucocorticoid response elements (GREs). Plays a key role in glucose and lipid metabolism modulation, in part, through the transcriptional regulation of genes involved in these pathways, such as LEP or ACSL4.

Regulation:
[Period circadian protein homolog 1:Cryptochrome-1] activates (+) [Period circadian protein homolog 1:Phosphate]
[Period circadian protein homolog 1:Cryptochrome-1] inhibits (-) BMAL1/CLOCK complex